# Styrene degradation - Cylindrospermopsis curvispora
KEGG pathway ccur00643
Organism: Cylindrospermopsis curvispora (Prokaryotes > Bacteria > Cyanobacteriota > Raphidiopsis)
Genes are placed on KEGG's reference pathway by orthology. The organism may not use every step.
Class: Metabolism > Xenobiotics biodegradation and metabolism

Reactions
- Acrylamide => Acrylic acid. Acrylic acid + Ammonia <=> Acrylamide + H2O (R05551, EC 3.5.1.4). Catalysed by amidase: IAR63_04385.
- 2-Phenylacetamide => Phenylacetic acid. 2-Phenylacetamide + H2O <=> Phenylacetic acid + Ammonia (R02540, EC 3.5.1.4). Catalysed by amidase: IAR63_04385.

Compounds on the reference map, across all species
Fumarate; Acetoacetate; (S)-Lactate; Acrylic acid; Homogentisate; 2-Hydroxy-2,4-pentadienoate; Phenylacetaldehyde; Lactoyl-CoA; Propenoyl-CoA; 4-Maleylacetoacetate; 4-Fumarylacetoacetate; Acrylamide; Acrylonitrile; 2-Phenylacetamide; 3-Hydroxyphenylacetate; 2-Hydroxyphenylacetate; Styrene; Styrene-cis-2,3-dihydrodiol; 3-Vinylcatechol; Phenylacetic acid; 2-Hydroxy-6-oxoocta-2,4,7-trienoate; Phenylacetonitrile; (Z)-Phenylacetaldehyde oxime; (S)-2-Phenyloxirane

Related pathways
- Citrate cycle (TCA cycle); Phenylalanine metabolism; Pyruvate metabolism; Propanoate metabolism
